A KEGG organism pathway
Organism: Acidianus manzaensis (Prokaryotes > Archaea > Thermoproteota > Acidianus)
Projected from a reference pathway through KEGG orthologs, so not all of it need apply to this organism.

Reaction sequence 1:
1) GTP => (8S)-3',8-Cyclo-7,8-dihydroguanosine 5'-triphosphate. GTP + S-Adenosyl-L-methionine + Reduced acceptor <=> (8S)-3',8-Cyclo-7,8-dihydroguanosine 5'-triphosphate + 5'-Deoxyadenosine + L-Methionine + Acceptor (R09394, EC 4.1.99.22). Catalysed by GTP 3',8-cyclase: B6F84_10815.
2) (8S)-3',8-Cyclo-7,8-dihydroguanosine 5'-triphosphate => Precursor Z. (8S)-3',8-Cyclo-7,8-dihydroguanosine 5'-triphosphate + H2O <=> Precursor Z + Diphosphate (R11372, EC 4.6.1.17). Catalysed by cyclic pyranopterin monophosphate synthase: B6F84_06270.
3) Precursor Z => Molybdopterin. Precursor Z + 2 Thiocarboxy-[sulfur-carrier protein] <=> Molybdopterin + 2 Sulfur-carrier protein (R09395, EC 2.8.1.12). Catalysed by MoaE-MoaD fusion protein: B6F84_03165.
4) Molybdopterin => Adenylated molybdopterin. ATP + Molybdopterin <=> Diphosphate + Adenylated molybdopterin (R09726, EC 2.7.7.75). Catalysed by molybdopterin adenylyltransferase: B6F84_02030.
5) Adenylated molybdopterin => Molybdoenzyme molybdenum cofactor. Adenylated molybdopterin + Molybdate <=> Molybdoenzyme molybdenum cofactor + AMP + H2O (R09735, EC 2.10.1.1). Catalysed by molybdopterin molybdotransferase: B6F84_06450.

Reaction sequence 2 (genes listed for only part of it):
1) GTP => Formamidopyrimidine nucleoside triphosphate. GTP + H2O <=> Formamidopyrimidine nucleoside triphosphate (R00428, EC 3.5.4.16). Catalysed by GTP cyclohydrolase IA: B6F84_10805.
2) Formamidopyrimidine nucleoside triphosphate => 2,5-Diaminopyrimidine nucleoside triphosphate. Formamidopyrimidine nucleoside triphosphate + H2O <=> 2,5-Diaminopyrimidine nucleoside triphosphate + Formate (R05046, EC 3.5.4.16). Catalysed by GTP cyclohydrolase IA: B6F84_10805.
3) 2,5-Diaminopyrimidine nucleoside triphosphate <=> 2,5-Diamino-6-(5'-triphosphoryl-3',4'-trihydroxy-2'-oxopentyl)-amino-4-oxopyrimidine (R05048, EC 3.5.4.16). Catalysed by GTP cyclohydrolase IA: B6F84_10805.
4) 2,5-Diamino-6-(5'-triphosphoryl-3',4'-trihydroxy-2'-oxopentyl)-amino-4-oxopyrimidine => 7,8-Dihydroneopterin 3'-triphosphate. 7,8-Dihydroneopterin 3'-triphosphate + H2O <=> 2,5-Diamino-6-(5'-triphosphoryl-3',4'-trihydroxy-2'-oxopentyl)-amino-4-oxopyrimidine (R04639, EC 3.5.4.16). Catalysed by GTP cyclohydrolase IA: B6F84_10805.
5) 7,8-Dihydroneopterin 3'-triphosphate => 6-Carboxy-5,6,7,8-tetrahydropterin. 7,8-Dihydroneopterin 3'-triphosphate + H2O <=> 6-Carboxy-5,6,7,8-tetrahydropterin + Acetaldehyde + Triphosphate (R09959, EC 4.1.2.50). Catalysed by 6-pyruvoyltetrahydropterin/6-carboxytetrahydropterin synthase: B6F84_03070.
6) 6-Carboxy-5,6,7,8-tetrahydropterin => 7-Carboxy-7-carbaguanine. 6-Carboxy-5,6,7,8-tetrahydropterin <=> 7-Carboxy-7-carbaguanine + Ammonia (R10002, EC 4.3.99.3). Catalysed by 7-carboxy-7-deazaguanine synthase: B6F84_09680.
7) 7-Carboxy-7-carbaguanine => 7-Cyano-7-carbaguanine. 2 ATP + Ammonia + 7-Carboxy-7-carbaguanine <=> 2 AMP + 2 Diphosphate + 7-Cyano-7-carbaguanine (R09978, EC 6.3.4.20). Catalysed by 7-cyano-7-deazaguanine synthase: B6F84_02010, B6F84_11940.
8) 7-Cyano-7-carbaguanine => 7-Aminomethyl-7-carbaguanine. Reaction R07605. No gene is listed for this step.

Further reactions:
- 7,8-Dihydroneopterin 3'-triphosphate => 6-Pyruvoyltetrahydropterin. 7,8-Dihydroneopterin 3'-triphosphate <=> 6-Pyruvoyltetrahydropterin + Triphosphate (R04286, EC 4.2.3.12). Catalysed by 6-pyruvoyltetrahydropterin/6-carboxytetrahydropterin synthase: B6F84_03070.
- 4-(beta-D-Ribofuranosyl)aniline 5'-phosphate + 6-Hydroxymethyl-7,8-dihydropterin diphosphate => N-[(7,8-Dihydropterin-6-yl)methyl]-4-(beta-D-ribofuranosyl)aniline 5'-phosphate. 6-Hydroxymethyl-7,8-dihydropterin diphosphate + 4-(beta-D-Ribofuranosyl)aniline 5'-phosphate <=> N-[(7,8-Dihydropterin-6-yl)methyl]-4-(beta-D-ribofuranosyl)aniline 5'-phosphate + Diphosphate (R10339, EC 2.5.1.105). Catalysed by 7,8-dihydropterin-6-yl-methyl-4-(beta-D-ribofuranosyl)aminobenzene 5'-phosphate synthase: B6F84_03865.
- 4a-Hydroxytetrahydrobiopterin => Dihydrobiopterin. 4a-Hydroxytetrahydrobiopterin <=> Dihydrobiopterin + H2O (R04734, EC 4.2.1.96). Catalysed by 4a-hydroxytetrahydrobiopterin dehydratase: B6F84_02315.
- Molybdoenzyme molybdenum cofactor => Guanylyl molybdenum cofactor. Molybdoenzyme molybdenum cofactor + GTP <=> Guanylyl molybdenum cofactor + Diphosphate (R11581, EC 2.7.7.77). Catalysed by molybdenum cofactor guanylyltransferase: B6F84_06455.
- Molybdoenzyme molybdenum cofactor => Cytidylyl molybdenum cofactor. Molybdoenzyme molybdenum cofactor + CTP <=> Cytidylyl molybdenum cofactor + Diphosphate (R11582, EC 2.7.7.76). Catalysed by molybdenum cofactor cytidylyltransferase: B6F84_02990.
- 5-Phospho-alpha-D-ribose 1-diphosphate + 4-Hydroxybenzoate => 4-(beta-D-Ribofuranosyl)phenol 5'-phosphate. 5-Phospho-alpha-D-ribose 1-diphosphate + 4-Hydroxybenzoate <=> 4-(beta-D-Ribofuranosyl)phenol 5'-phosphate + CO2 + Diphosphate (R11102, EC 2.4.2.54). Catalysed by beta-ribofuranosylaminobenzene 5'-phosphate synthase: B6F84_10775.

Name of this pathway: Folate biosynthesis - Acidianus manzaensis
KEGG pathway aman00790
Class: Metabolism > Metabolism of cofactors and vitamins

Modules complete in this genome:
- Molybdenum cofactor biosynthesis, GTP => molybdenum cofactor (M00880)
